2-deoxy-D-ribose 1-phosphate degradation in Vibrio renipiscarius

Class: Carbohydrate degradation. Proteins placed by automatic annotation (unreviewed entries).

Sub-pathway: D-glyceraldehyde 3-phosphate and acetaldehyde from 2-deoxy-alpha-D-ribose 1-phosphate
Step 2 of 2: deoxyribose-phosphate aldolase (EC 4.1.2.4). Genes: deoC (OJ16_07675, A0A0C2JQ23)
  2-deoxy-D-ribose 5-phosphate = D-glyceraldehyde 3-phosphate + acetaldehyde [RHEA:12821]
